Organism: Xenopus tropicalis. Proteins placed by automatic annotation (unreviewed entries).

Sub-pathway: N-formimidoyl-L-glutamate from L-histidine
Step 1 of 3: histidine ammonia-lyase (EC 4.3.1.3). Genes: hal (B1WAW6), hal.2 (F6RBJ7)
  L-histidine = trans-urocanate + NH4(+) [RHEA:21232]
Step 2 of 3: urocanate hydratase (EC 4.2.1.49). Genes: uroc1 (Q5BJ54)
  4-imidazolone-5-propanoate = trans-urocanate + H2O [RHEA:13101]

Not placed at a step:
Other members. Genes: TGas028n11.1-001 (Q28EV1), ftcd (Q6DEY5), uroc1 (A0A8J0PJU3), hal.1 (A0A8J0QCF2)

Pathway: L-histidine degradation into L-glutamate (amino-acid degradation) in Xenopus tropicalis.
